One subsystem of EMBL GEMs Micromonospora coxensis DSM 45161, a genome-scale metabolic model of Micromonospora coxensis DSM 45161: 3 reactions and 6 genes.
The model file names no subsystems; reactions are grouped by the subsystem or pathway that their identifiers have in BiGG, VMH, KEGG or MetaCyc, so a group may be only a fragment of its pathway.

reaction | equation | compartment | EC | gene rule | PMID
Acyl-CoA dehydrogenase (butanoyl-CoA) | Crotonoyl-CoA + H+ + NADH => Butanoyl-CoA + NAD+ | cytosol | 1.3.99.2 | WP_088976410.1 or WP_088976743.1 or WP_088977494.1 | -
Acyl-CoA dehydrogenase (hexanoyl-CoA) | H+ + Trans-Hex-2-enoyl-CoA + NADH => Hexanoyl-CoA (n-C6:0CoA) + NAD+ | cytosol | 1.3.1.44 | WP_088977494.1 | -
Fatty acid  CoA ligase  tetradecanoate | ATP + CoA + Tetradecanoate (n-C14:0) => AMP + Diphosphate + Tetradecanoyl-CoA (n-C14:0CoA) | cytosol | - | WP_088974080.1 or WP_088976851.1 or WP_088978607.1 | -

Subsystem: Fatty Acid Degradation